Type III secretion system in Symmachiella dynata Mal52

Genome GCF_007747995.1 (Planctomycetota); 4 of 37 orthologous groups present.

- SctL, Flagellar biosynthesis/Type III secretion system stator protein FliH/YscL/OrgB/HrpE, SctL family (COG1317): Mal52_RS00450 (WP_145373657.1, 238 aa)
- SctN, Flagellar biosynthesis/Type III secretion system ATPase FliI/YscN/InvC/EscN, SctN family (COG1157): Mal52_RS00455 (WP_145373658.1, 451 aa)
- SctQ, Flagellar biosynthesis/Type III secretion system protein FliN/YscQ/SpaO/HrcQ, SctQ family (COG1886): Mal52_RS00505 (WP_197533606.1, 259 aa), Mal52_RS27345 (WP_145379979.1, 282 aa)
- YopM, Type III secretion system effector YopM, contains leucine-rich repeats (COG4886): Mal52_RS00720 (WP_145373706.1, 365 aa), Mal52_RS00725 (WP_145373707.1, 365 aa), Mal52_RS01195 (WP_145373785.1, 347 aa), Mal52_RS02505 (WP_145374092.1, 233 aa), Mal52_RS02670 (WP_197534619.1, 373 aa), Mal52_RS03340 (WP_231962513.1, 256 aa), Mal52_RS04350 (WP_145374495.1, 312 aa), Mal52_RS04385 (WP_145374502.1, 703 aa), Mal52_RS06705 (WP_145374936.1, 184 aa), Mal52_RS06770 (WP_145374949.1, 177 aa), Mal52_RS08810 (WP_145375496.1, 242 aa), Mal52_RS08875 (WP_145375506.1, 343 aa), Mal52_RS09280 (WP_197533815.1, 304 aa), Mal52_RS09680 (WP_145375716.1, 238 aa), Mal52_RS09685 (WP_197534782.1, 361 aa), Mal52_RS09695 (WP_145375722.1, 184 aa), Mal52_RS09705 (WP_145375726.1, 256 aa), Mal52_RS10175 (WP_145375892.1, 472 aa), Mal52_RS10410 (WP_145375976.1, 288 aa), Mal52_RS10415 (WP_145375978.1, 316 aa), Mal52_RS10420 (WP_145375980.1, 232 aa), Mal52_RS11045 (WP_145376138.1, 1132 aa), Mal52_RS13555 (WP_197534893.1, 499 aa), Mal52_RS13725 (WP_197534898.1, 392 aa), Mal52_RS14880 (WP_145376985.1, 184 aa), Mal52_RS14885 (WP_145376986.1, 212 aa), Mal52_RS15400 (WP_145377077.1, 346 aa), Mal52_RS15600 (WP_145377114.1, 236 aa), Mal52_RS16330 (WP_197534251.1, 466 aa), Mal52_RS16870 (WP_145377435.1, 309 aa), Mal52_RS17330 (WP_145377588.1, 328 aa), Mal52_RS17845 (WP_145377678.1, 178 aa), Mal52_RS18935 (WP_197534323.1, 201 aa), Mal52_RS20010 (WP_145378289.1, 372 aa), Mal52_RS20370 (WP_197534357.1, 467 aa), Mal52_RS21250 (WP_145378525.1, 381 aa), Mal52_RS21410 (WP_145378556.1, 495 aa), Mal52_RS21560 (WP_145378583.1, 422 aa), Mal52_RS21565 (WP_145378584.1, 402 aa), Mal52_RS23085 (WP_145380757.1, 232 aa), Mal52_RS23600 (WP_145378973.1, 310 aa), Mal52_RS23940 (WP_197534430.1, 287 aa), Mal52_RS24840 (WP_145379209.1, 380 aa), Mal52_RS27080 (WP_145379898.1, 356 aa), Mal52_RS28715 (WP_145380330.1, 189 aa)
Not found in this genome: FlgN (COG3418), MltE (COG0741), LcrH (COG6021), LcrQ (COG6030), SctA (COG6009), SctB (COG6010), SctD (COG6011), SctE (COG5613), SctF (COG6012), SctG (COG3126), SctI (COG6013), SctJ (COG4669), SctK (COG6014), SctO (COG6015), SctP (COG6016), SctR (COG4790), SctS (COG4794), SctT (COG4791), SctU (COG4792), SctV (COG4789), SctW (COG6017), SycN (COG6023), TyeA (COG6024), YlqH (COG2257), YopE (COG6025), YopH (COG5599), YopP (COG6026), YopR (COG6028), YopT (COG6029), YscB (COG6020), YscE (COG6019), YscG (COG6018), YscX (COG6022)
